[NiFe] hydrogenase maturation in Thermoproteus tenax Kra 1

Class: Protein modification. Proteins placed by automatic annotation (unreviewed entries).

Member. Genes: hypF (TTX_0193, G4RMS8)
  C-terminal L-cysteinyl-[HypE protein] + carbamoyl phosphate + ATP + H2O = C-terminal S-carboxamide-L-cysteinyl-[HypE protein] + AMP + phosphate + diphosphate + H(+) [RHEA:55636]
